MapMan bin: Phytohormone action > cytokinin > transport
Species: Malus domestica
Database: MapMan bin assignment (PLAZA 5.0)
Identifier: 11.4.4
Parent bin: Phytohormone action > cytokinin
Child terms with annotated genes: Phytohormone action > cytokinin > transport > cytokinin transporter (ABCG14) (4)

Phytohormone action > cytokinin > transport > cytokinin transporter (ABCG14) (4):
MD13G1049400, MD08G1001300, MD15G1000600, MD16G1050400
